Purine nucleoside salvage in Arthrobacter woluwensis

Class: Purine metabolism. Proteins placed by automatic annotation (unreviewed entries).

Member: purine-nucleoside phosphorylase (EC 2.4.2.1). Genes: SAMN04489745_2801 (A0A1H4SAL7)
  a purine 2'-deoxy-D-ribonucleoside + phosphate = a purine nucleobase + 2-deoxy-alpha-D-ribose 1-phosphate [RHEA:36431]
